Polypeptide chain elongation in Marinirhabdus gelatinilytica

Class: Protein biosynthesis. Proteins placed by automatic annotation (unreviewed entries).

Other members. Genes: efp (C8D94_10737, A0A370Q5Z7)
